Vitamins and Cofactor Biosynthesis in Provencibacterium massiliense Marseille P2780
Subsystem of EMBL GEMs Provencibacterium massiliense Marseille P2780, a genome-scale metabolic model of Provencibacterium massiliense Marseille P2780. It holds 3 reactions and 3 genes.
The model file names no subsystems; reactions are grouped by the subsystem or pathway that their identifiers have in BiGG, VMH, KEGG or MetaCyc, so a group may be only a fragment of its pathway.

- D-4'-Phosphopantothenate + CTP + L-Cysteine -> N-((R)-4-Phosphopantothenoyl)-L-cysteine + CDP + H+ + Phosphate in the cytosol. Phosphopantothenate-cysteine ligase (EC 6.3.2.5), encoded by WP_079700029.1.
- 2 S-Adenosyl-L-methionine + Coproporphyrinogen III + 2 Nicotinamide adenine dinucleotide phosphate - reduced + 2 Ferredoxin (oxidized form 4:2) -> 2 CO2 + 2 5'-Deoxyadenosine + 2 H+ + 2 L-Methionine + 2 Nicotinamide adenine dinucleotide phosphate + Protoporphyrinogen IX + 2 Ferredoxin (reduced form 4:2) in the cytosol. Oxygen Independent coproporphyrinogen-III oxidase, encoded by WP_079700312.1.
- 2-C-methyl-D-erythritol 2,4-cyclodiphosphate + H+ + Ferredoxin (reduced form 4:2) -> 1-hydroxy-2-methyl-2-(E)-butenyl 4-diphosphate + H2O + Ferredoxin (oxidized form 4:2) in the cytosol. 2C-methyl-D-erythritol 2,4 cyclodiphosphate dehydratase, encoded by WP_079699785.1.

Genes: WP_079700312.1, WP_079699785.1, WP_079700029.1